Organism: Miscanthus sinensis
Source: MapMan bin assignment (PLAZA 5.0)

Genes assigned to this bin (4):
Misin03G234100 Misin04G262200 Misin07G248600 Misin13G155700

MapMan bin: Protein homeostasis > ubiquitin-proteasome system > 26S proteasome > 20S core particle > alpha-type components > component alpha type-4
Identifier: 19.2.5.1.1.4
Parent bin: Protein homeostasis > ubiquitin-proteasome system > 26S proteasome > 20S core particle > alpha-type components
